Metabolic network rhea_RICPR of Rickettsia prowazekii (strain Madrid E): one group of reactions.

- thioredoxin-disulfide reductase (NADPH): [thioredoxin]-dithiol + NADP(+) <=> [thioredoxin]-disulfide + NADPH [generic compartment 1]. Genes: RP445

Group: Oxidoreductases: acting on a sulfur group of donors (EC 1.8)
